Organism: Lotus japonicus
Source: MapMan bin assignment (MapMan store resource 543)

Genes assigned to this bin (1):
- lotjagi5g1v0355100

MapMan bin: Protein modification > phosphorylation > protein serine/threonine phosphatase superfamily > PPP Fe-Zn-dependent phosphatase families > PP6-class phosphatase
Identifier: 18.4.25.1.5
Parent bin: Protein modification > phosphorylation > protein serine/threonine phosphatase superfamily > PPP Fe-Zn-dependent phosphatase families
